Pathway: Glycerolipid metabolism - Halichoeres trimaculatus (threespot wrasse)
KEGG pathway htc00561
Organism: Halichoeres trimaculatus (threespot wrasse) (Eukaryotes > Animals > Fishes > other Teleostei)
The steps and any description are KEGG's general ones. This genome's genes are matched to them by orthology.
Only part of this genome's gene assignments is listed here.
Class: Metabolism > Lipid metabolism

[Triacylglycerol biosynthesis (module M00089, complete in this genome)]
(1) sn-Glycerol 3-phosphate => 1-Acyl-sn-glycerol 3-phosphate. sn-Glycerol 3-phosphate + Acyl-CoA <=> 1-Acyl-sn-glycerol 3-phosphate + CoA (R00851, EC 2.3.1.15). Catalysed by glycerol-3-phosphate O-acyltransferase 1/2: gpam (141785336), gpat2 (141790512).
(2) 1-Acyl-sn-glycerol 3-phosphate => Phosphatidate. Phosphatidate + CoA <=> 1-Acyl-sn-glycerol 3-phosphate + Acyl-CoA (R02241, EC 2.3.1.51). Catalysed by lysophosphatidate acyltransferase: agpat2 (141805941); lysocardiolipin and lysophospholipid acyltransferase: lclat1 (141806021); lysophospholipid acyltransferase 1/2: mboat1 (141801340), mboat2b (141802404), mboat2a (141806841); lysophosphatidic acid acyltransferase / lysophosphatidylinositol acyltransferase: agpat4 (141795003), agpat3 (141808283); lysophosphatidiate acyltransferase: agpat5 (141795588).
(3) Phosphatidate => 1,2-Diacyl-sn-glycerol. Phosphatidate + H2O <=> 1,2-Diacyl-sn-glycerol + Orthophosphate (R02239, EC 3.1.3.4). Catalysed by phospholipid phosphatase: 141787217, plpp2b (141789389), plpp3 (141789476), 141790403, 141804866, plpp1a (141805114), plpp2a (141806519), ppap2d (141809002); phosphatidate phosphatase LPIN: lpin1a (141787492), 141795978, lpin1b (141802045), lpin2 (141804144), 141807797; diacylglycerol diphosphate phosphatase / phosphatidate phosphatase: plpp5 (141791008), plpp4 (141795037).
(4) 1,2-Diacyl-sn-glycerol => Triacylglycerol. Triacylglycerol + CoA <=> 1,2-Diacyl-sn-glycerol + Acyl-CoA (R02251, EC 2.3.1.20). Catalysed by diacylglycerol O-acyltransferase 1: dgat1b (141800711), dgat1a (141802749); diacylglycerol O-acyltransferase 2: mogat3b (141791730), dgat2 (141792293).

[Acylglycerol degradation (module M00098, complete in this genome)]
(1) Triacylglycerol => 1,2-Diacyl-sn-glycerol. Triacylglycerol + H2O <=> 1,2-Diacyl-sn-glycerol + Fatty acid (R02250, EC 3.1.1.3). Catalysed by bile salt-stimulated lipase: 141805396; patatin-like phospholipase domain-containing protein 3: pnpla3 (141810873); pancreatic lipase-related protein 1: 141795211; patatin-like phospholipase domain-containing protein 2: 141796636, 141796676, pnpla2 (141797045), pnpla1 (141798813); hepatic triacylglycerol lipase: lipca (141787753); endothelial lipase: lipg (141790497).
(2) 1,2-Diacyl-sn-glycerol => 1-Acylglycerol. 1,2-Diacyl-sn-glycerol + H2O <=> 1-Acylglycerol + Fatty acid (R02687, EC 3.1.1.3). Catalysed by bile salt-stimulated lipase: 141805396; patatin-like phospholipase domain-containing protein 3: pnpla3; pancreatic lipase-related protein 1: 141795211; patatin-like phospholipase domain-containing protein 2: 141796636, 141796676, pnpla2, pnpla1; hepatic triacylglycerol lipase: lipca; endothelial lipase: lipg.
(3) 1-Acylglycerol => Glycerol. 1-Acylglycerol + H2O <=> Glycerol + Fatty acid (R01351, EC 3.1.1.23). Catalysed by acylglycerol lipase: mgll (141799314); abhydrolase domain-containing protein 16A: abhd16a (141801198).

[Further reactions]
1-Acylglycerol => 1-Acyl-sn-glycerol 3-phosphate. ATP + 1-Acylglycerol <=> ADP + 1-Acyl-sn-glycerol 3-phosphate (R02757, EC 2.7.1.94). Catalysed by acylglycerol kinase: agk (141796176).
1-Acylglycerol => 1,2-Diacyl-sn-glycerol. Acyl-CoA + 1-Acylglycerol <=> CoA + 1,2-Diacyl-sn-glycerol (R03755, EC 2.3.1.22). Catalysed by 2-acylglycerol O-acyltransferase 2: mogat2 (141792087), mogat3a (141811112); DGAT1/2-independent enzyme synthesizing storage lipids: tmem68 (141804116).
1,2-Diacyl-sn-glycerol => Phosphatidate. ATP + 1,2-Diacyl-sn-glycerol <=> ADP + Phosphatidate (R02240, EC 2.7.1.107). Catalysed by diacylglycerol kinase (ATP): dgkza (141785732), dgke (141787167), dgkq (141793324), dgkab (141795737), 141796341, dgkd (141798138), dgkaa (141799814), dgkb (141800553), dgkh (141808124), dgkg (141808216), dgki (141810378), 141811180.
Digalactosyl-diacylglycerol => 1,2-Diacyl-3-beta-D-galactosyl-sn-glycerol. Digalactosyl-diacylglycerol + H2O <=> 1,2-Diacyl-3-beta-D-galactosyl-sn-glycerol + D-Galactose (R04470, EC 3.2.1.22). Catalysed by alpha-galactosidase: gla (141793266).
Triacylglycerol => Fatty acid + 1,2-Diacyl-sn-glycerol. Glycerol + Fatty acid <=> Triacylglycerol (R01350, EC 3.1.1.34). Catalysed by lipoprotein lipase: lpla (141788950), lpl2a (141789078).
1-Acylglycerol => 1,2-Diacyl-sn-glycerol. 2,3-Dehydroacyl-CoA + 1-Acylglycerol <=> CoA + 1,2-Diacyl-sn-glycerol (R03756, EC 2.3.1.22). Catalysed by 2-acylglycerol O-acyltransferase 2: mogat2, mogat3a; DGAT1/2-independent enzyme synthesizing storage lipids: tmem68.
Glycerone => Glycerone phosphate. ATP + Glycerone <=> ADP + Glycerone phosphate (R01011, EC 2.7.1.29). Catalysed by triose/dihydroxyacetone kinase / FAD-AMP lyase (cyclizing): tkfc (141811175).
Glycerol <=> D-Glyceraldehyde. Glycerol + NAD+ <=> D-Glyceraldehyde + NADH + H+ (R01036, EC 1.1.1.21). Catalysed by aldehyde reductase: 141810343.
D-Glyceraldehyde <=> D-Glycerate. D-Glyceraldehyde + NAD+ + H2O <=> D-Glycerate + NADH + H+ (R01752, EC 1.2.1.3). Catalysed by aldehyde dehydrogenase family 9 member A1: 141788973, aldh9a1b (141804352); aldehyde dehydrogenase family 7 member A1: aldh7a1 (141788885).
D-Glycerate => 2-Phospho-D-glycerate. D-Glycerate + ATP <=> 2-Phospho-D-glycerate + ADP (R08572, EC 2.7.1.165). Catalysed by glycerate 2-kinase: glyctk (141810145).
Glycerol <=> D-Glyceraldehyde. Glycerol + NADP+ <=> D-Glyceraldehyde + NADPH + H+ (R01041, EC 1.1.1.2, 1.1.1.21). Catalysed by alcohol dehydrogenase (NADP+): akr1a1b (141788740), akr1a1a (141790666); aldehyde reductase: 141810343.

[Modules complete in this genome]
Acylglycerol degradation (M00098)
Triacylglycerol biosynthesis (M00089)
